Lysine degradation in Lacrimispora celerecrescens
Subsystem of [Clostridium]_celerecrescens_strain_152B_SEED_model (LuisSoares/MMinte), a genome-scale metabolic model of Lacrimispora celerecrescens. It holds 6 reactions and 9 genes.
The model file names no subsystems; reactions are grouped by the subsystem or pathway that their identifiers have in BiGG, VMH, KEGG or MetaCyc, so a group may be only a fragment of its pathway.

- 2-Oxo-6-aminocaproate -> H2O + H+ + delta1-Piperideine-2-carboxylate in the cytosol_0. 6-Amino-2-oxohexanoate cyclation, encoded by unknown gene.
- D-Lysine <-> 2,5-Diaminohexanoate in the cytosol_0. D-2,6-Diaminohexanoic acid 5,6-aminomutase (EC 5.4.3.4), encoded by fig|29354.3.peg.257 or fig|29354.3.peg.3488.
- H2O + NADP + Lysopine <-> NADPH + Pyruvate + L-Lysine + H+ in the cytosol_0. N2 D 1 carboxylethyl L lysine NADP oxidoreductase L lysine forming (EC 1.5.1.16), encoded by RefSeq.29354.3.JPME01000027.CDS.43343.44137.rev or fig|29354.3.peg.3899.
- L-Lysine + H+ -> CO2 + Cadaverine in the cytosol_0. L lysine carboxy lyase cadaverine forming (EC 4.1.1.18), encoded by RefSeq.29354.3.JPME01000006.CDS.2921.4393.fwd or fig|29354.3.peg.2867 or fig|29354.3.peg.744.
- L-Lysine <-> L-beta-Lysine in the cytosol_0. L-Lysine 2,3-aminomutase (EC 5.4.3.2), encoded by RefSeq.29354.3.JPME01000037.CDS.52950.54212.rev.
- H2O + NAD + Saccharopine <-> NADH + L-Glutamate + H+ + 2-Aminoadipate 6-semialdehyde in the cytosol_0. N6-(L-1,3-Dicarboxypropyl)-L-lysine:NAD+ oxidoreductase (EC 1.5.1.9), encoded by RefSeq.29354.3.JPME01000006.CDS.5254.6522.fwd.